Alanine, aspartate and glutamate metabolism in unclassified Ruminococcaceae (metagenomic species pangenome msp_1039)
Subsystem of Gut microbiome atlas model msp_1039, a genome-scale metabolic model of unclassified Ruminococcaceae (metagenomic species pangenome msp_1039). It holds 12 reactions.
The model file names no subsystems; reactions are grouped by the subsystem or pathway that their identifiers have in BiGG, VMH, KEGG or MetaCyc, so a group may be only a fragment of its pathway.

- NADPH + NH3 + 2-Oxoglutarate + H+ -> H2O + NADP + L-Glutamate in the cytosol. L-Glutamate:NADP+ oxidoreductase (deaminating) (EC 1.4.1.3, 1.4.1.4), no gene assigned.
- ATP + NH3 + L-Glutamate -> ADP + Phosphate + L-Glutamine + H+ in the cytosol. L-Glutamate:ammonia ligase (ADP-forming) (EC 6.3.1.2), no gene assigned.
- NADPH + 2-Oxoglutarate + L-Glutamine + H+ -> NADP + 2 L-Glutamate in the cytosol. L-Glutamate:NADP+ oxidoreductase (transaminating) (EC 1.4.1.13), no gene assigned.
- 2-Oxoglutarate + L-Aspartate <-> L-Glutamate + Oxaloacetate in the cytosol. L-Aspartate:2-oxoglutarate aminotransferase (EC 2.6.1.1), no gene assigned.
- 2-Oxoglutarate + GABA <-> L-Glutamate + 4-Oxobutanoate in the cytosol. 4-Aminobutanoate:2-oxoglutarate aminotransferase (EC 2.6.1.19), no gene assigned.
- H2O + L-Glutamine -> NH3 + L-Glutamate in the cytosol. L-Glutamine amidohydrolase (EC 3.5.1.2, 3.5.1.38, 6.3.5.5), no gene assigned.
- H2O + ATP + L-Aspartate + L-Glutamine -> PPi + AMP + L-Glutamate + L-Asparagine in the cytosol. L-aspartate:L-glutamine amido-ligase (AMP-forming) (EC 6.3.5.4), no gene assigned.
- H2O + L-Asparagine -> NH3 + L-Aspartate in the cytosol. L-Asparagine amidohydrolase (EC 3.5.1.1, 3.5.1.38), no gene assigned.
- H2O + O2 + L-Aspartate -> NH3 + H2O2 + Oxaloacetate in the cytosol. L-Aspartic acid:oxygen oxidoreductase (deaminating) (EC 1.4.3.2, 1.4.3.16), no gene assigned.
- ATP + L-Aspartate + Citrulline <-> PPi + AMP + L-Argininosuccinate in the cytosol. L-Citrulline:L-aspartate ligase (AMP-forming) (EC 6.3.4.5), no gene assigned.
- L-Argininosuccinate -> L-Arginine + Fumarate in the cytosol. N-(L-Argininosuccinate) arginie-lyase (EC 4.3.2.1), no gene assigned.
- L-Glutamine + D-fructose-6-phosphate -> L-Glutamate + D-Glucosamine phosphate in the cytosol. L-Glutamine:D-fructose-6-phosphate aminotransferase (hexose (EC 2.6.1.16), no gene assigned.